Organism: Selaginella moellendorffii
Source: MapMan bin assignment (PLAZA 5.0)

Genes assigned to this bin (3):
- SMO228G0017
- SMO165G0116
- SMO134G0165

MapMan bin: Multi-process regulation > phosphatidylinositol and inositol phosphate system > biosynthesis > phosphatidylinositol kinase activities > phosphatidylinositol 3-kinase (VPS34)
Identifier: 27.5.1.4.1
Parent bin: Multi-process regulation > phosphatidylinositol and inositol phosphate system > biosynthesis > phosphatidylinositol kinase activities
